Glycogen biosynthesis in Naumannella halotolerans

Class: Glycan biosynthesis. Proteins placed by automatic annotation (unreviewed entries).

Member: glucose-1-phosphate adenylyltransferase (EC 2.7.7.27). Genes: glgC (CLV29_0260, A0A4R7J7F8)
  alpha-D-glucose 1-phosphate + ATP + H(+) = ADP-alpha-D-glucose + diphosphate [RHEA:12120]
Member: maltokinase (EC 2.7.1.175). Genes: CLV29_0012 (A0A4V3EN49)
  D-maltose + ATP = alpha-maltose 1-phosphate + ADP + H(+) [RHEA:31915]
Other members. Genes: glgB (CLV29_1233, A0A4R7J809)
